A KEGG organism pathway
Organism: Jeotgalibaca ciconiae (Prokaryotes > Bacteria > Bacilli > Jeotgalibaca)
Genes are placed on KEGG's reference pathway by orthology. The organism may not use every step.

Reaction sequence 1
1) Tetrahydrofolate <=> 5,10-Methylenetetrahydrofolate. 5,10-Methylenetetrahydrofolate + Glycine + H2O <=> Tetrahydrofolate + L-Serine (R00945, EC 2.1.2.1). Catalysed by glycine hydroxymethyltransferase: EJN90_00470.
2) 5,10-Methylenetetrahydrofolate <=> 5,10-Methenyltetrahydrofolate. 5,10-Methylenetetrahydrofolate + NADP+ <=> 5,10-Methenyltetrahydrofolate + NADPH (R01220, EC 1.5.1.5). Catalysed by methylenetetrahydrofolate dehydrogenase (NADP+) / methenyltetrahydrofolate cyclohydrolase: folD (EJN90_13025).
3) 5,10-Methenyltetrahydrofolate <=> 10-Formyltetrahydrofolate. 5,10-Methenyltetrahydrofolate + H2O <=> 10-Formyltetrahydrofolate + H+ (R01655, EC 3.5.4.9). Catalysed by methylenetetrahydrofolate dehydrogenase (NADP+) / methenyltetrahydrofolate cyclohydrolase: folD.
4) 10-Formyltetrahydrofolate <=> Tetrahydrofolate. Tetrahydrofolate + Formate + ATP <=> ADP + Orthophosphate + 10-Formyltetrahydrofolate (R00943, EC 6.3.4.3). Catalysed by formate--tetrahydrofolate ligase: EJN90_12290.

Further reactions
- L-Methionine => S-Adenosyl-L-methionine. Orthophosphate + Diphosphate + S-Adenosyl-L-methionine <=> ATP + L-Methionine + H2O (R00177, EC 2.5.1.6). Catalysed by S-adenosylmethionine synthetase: EJN90_13280.
- Tetrahydrofolate <=> 5,10-Methylenetetrahydrofolate. [Protein]-S8-aminomethyldihydrolipoyllysine + Tetrahydrofolate <=> Dihydrolipoylprotein + 5,10-Methylenetetrahydrofolate + Ammonia (R04125, EC 2.1.2.10). Catalysed by glycine cleavage system T protein (aminomethyltransferase): gcvT (EJN90_00850).
- 5,10-Methylenetetrahydrofolate <=> Dihydrofolate. dUMP + 5,10-Methylenetetrahydrofolate <=> Dihydrofolate + dTMP (R02101, EC 2.1.1.45). Catalysed by thymidylate synthase: EJN90_12300.
- Dihydrofolate <=> Tetrahydrofolate. Tetrahydrofolate + NAD+ <=> Dihydrofolate + NADH + H+ (R00936, EC 1.5.1.3). Catalysed by dihydrofolate reductase: EJN90_12305.
- Dihydrofolate <=> Tetrahydrofolate. Tetrahydrofolate + NADP+ <=> Dihydrofolate + NADPH + H+ (R00939, EC 1.5.1.3). Catalysed by dihydrofolate reductase: EJN90_12305.
- 5,10-Methylenetetrahydrofolate => 5-Methyltetrahydrofolate. 5-Methyltetrahydrofolate + NAD+ <=> 5,10-Methylenetetrahydrofolate + NADH + H+ (R07168, EC 1.5.1.54). Catalysed by methylenetetrahydrofolate reductase (NADH): metF (EJN90_09145).
- 5,10-Methenyltetrahydrofolate => Folinic acid. Folinic acid <=> 5,10-Methenyltetrahydrofolate + H2O (R02300, EC 2.1.2.10). Catalysed by glycine cleavage system T protein (aminomethyltransferase): gcvT.
- Folinic acid => 5,10-Methenyltetrahydrofolate. ATP + Folinic acid + H+ <=> ADP + Orthophosphate + 5,10-Methenyltetrahydrofolate (R02301, EC 6.3.3.2). Catalysed by 5-formyltetrahydrofolate cyclo-ligase: EJN90_11745.
- 5,10-Methenyltetrahydrofolate => Tetrahydrofolate. 5'-Phosphoribosylglycinamide + 5,10-Methenyltetrahydrofolate + H2O <=> 5'-Phosphoribosyl-N-formylglycinamide + Tetrahydrofolate (R04326, EC 2.1.2.2). Catalysed by phosphoribosylglycinamide formyltransferase 1: purN (EJN90_12275).
- 10-Formyltetrahydrofolate <=> Tetrahydrofolate. 10-Formyltetrahydrofolate + 5'-Phosphoribosylglycinamide <=> Tetrahydrofolate + 5'-Phosphoribosyl-N-formylglycinamide (R04325, EC 2.1.2.2). Catalysed by phosphoribosylglycinamide formyltransferase 1: purN.
- 10-Formyltetrahydrofolate <=> Tetrahydrofolate. 10-Formyltetrahydrofolate + 1-(5'-Phosphoribosyl)-5-amino-4-imidazolecarboxamide <=> Tetrahydrofolate + 1-(5'-Phosphoribosyl)-5-formamido-4-imidazolecarboxamide (R04560, EC 2.1.2.3). Catalysed by phosphoribosylaminoimidazolecarboxamide formyltransferase / IMP cyclohydrolase: purH (EJN90_12280).
- Folate => Tetrahydrofolate. Tetrahydrofolate + 2 NAD+ <=> Folate + 2 NADH + 2 H+ (R00937, EC 1.5.1.3). Catalysed by dihydrofolate reductase: EJN90_12305.
- Folate => Tetrahydrofolate. Tetrahydrofolate + 2 NADP+ <=> Folate + 2 NADPH + 2 H+ (R00940, EC 1.5.1.3). Catalysed by dihydrofolate reductase: EJN90_12305.
- Folate <=> Dihydrofolate. Dihydrofolate + NAD+ <=> Folate + NADH + H+ (R02235, EC 1.5.1.3). Catalysed by dihydrofolate reductase: EJN90_12305.
- Folate <=> Dihydrofolate. Dihydrofolate + NADP+ <=> Folate + NADPH + H+ (R02236, EC 1.5.1.3). Catalysed by dihydrofolate reductase: EJN90_12305.

Other genes on the map
- EJN90_00840: aminomethyl-transferring glycine dehydrogenase subunit GcvPA [K00282; EC 1.4.4.2]
- EJN90_00835: glycine dehydrogenase subunit 2 [K00283; EC 1.4.4.2]
- lpdA (EJN90_11240): dihydrolipoyl dehydrogenase [K00382; EC 1.8.1.4]
- EJN90_00245: glycine cleavage system protein H [K02437]
- gcvH (EJN90_00845): glycine cleavage system protein GcvH [K02437]

Name of this pathway: One carbon pool by folate - Jeotgalibaca ciconiae
KEGG pathway jeh00670
Class: Metabolism > Metabolism of cofactors and vitamins

Modules complete in this genome
- C1-unit interconversion, prokaryotes (M00140)
- Glycine cleavage system (M00621)
